Glycerol degradation via glycerol kinase pathway in Martinezella leucaenae

Class: Polyol metabolism. Proteins placed by automatic annotation (unreviewed entries).

Sub-pathway: sn-glycerol 3-phosphate from glycerol
Step 1 of 1: glycerol kinase (EC 2.7.1.30). Genes: glpK (GGE60_000166, A0A7W6ZNZ2)
  glycerol + ATP = sn-glycerol 3-phosphate + ADP + H(+) [RHEA:21644]
